Glutathione metabolism in Caballeronia telluris

Class: Sulfur metabolism. Proteins placed by automatic annotation (unreviewed entries).

Member: glutathione gamma-glutamate hydrolase (EC 3.4.19.13); gamma-glutamyltransferase (EC 2.3.2.2). Genes: AWB66_03688 (A0A158J199)
  an S-substituted glutathione + H2O = an S-substituted L-cysteinylglycine + L-glutamate [RHEA:59468]
  an N-terminal (5-L-glutamyl)-[peptide] + an alpha-amino acid = 5-L-glutamyl amino acid + an N-terminal L-alpha-aminoacyl-[peptide] [RHEA:23904]
  glutathione + H2O = L-cysteinylglycine + L-glutamate [RHEA:28807]
Member: glutathione gamma-glutamate hydrolase (EC 3.4.19.13); gamma-glutamyltransferase (EC 2.3.2.2). Genes: AWB66_03443 (A0A158IV06)
  an S-substituted glutathione + H2O = an S-substituted L-cysteinylglycine + L-glutamate [RHEA:59468]
  glutathione + H2O = L-cysteinylglycine + L-glutamate [RHEA:28807]
  an N-terminal (5-L-glutamyl)-[peptide] + an alpha-amino acid = 5-L-glutamyl amino acid + an N-terminal L-alpha-aminoacyl-[peptide] [RHEA:23904]
